Organism: Streptomyces xanthii. Proteins placed by automatic annotation (unreviewed entries).

Other members. Genes: IAG42_30170 (A0A7H1BFE1)

Pathway: phospholipid metabolism (lipid metabolism) in Streptomyces xanthii.
